Organism: Selaginella moellendorffii
Source: MapMan bin assignment (PLAZA 5.0)

Genes assigned to this bin (1):
- SMO365G0002

MapMan bin: Cytoskeleton organisation > microtubular network > Dynein microtubule-based motor protein complex > light chain
Identifier: 20.1.4.3
Parent bin: Cytoskeleton organisation > microtubular network > Dynein microtubule-based motor protein complex
